Target: Ly9
Organism: Rattus norvegicus (translated from human by orthology)
Evidence: text mining, prediction, high-throughput screens or automatic expansion of pathway diagrams; not curated as such by hand
Identifier: A0A8I6A5H0

Text-mined or predicted regulation:
1. Tp53 (Cellular tumor antigen p53) regulates transcription of Ly9 [PAZAR, DoRothEA confidence D; PMID 21394211]
2. Transcription factors without a cited paper, each regulates transcription of Ly9: A0A8I5ZMQ8, Egr1, Ets1, Foxa1, Tfap2c [PAZAR, DoRothEA confidence D]; Ep300 [ENCODE-distal]; Fos [JASPAR, PAZAR, DoRothEA confidence C]; Mef2a, Mef2c [ENCODE-proximal]